L-isoleucine biosynthesis in Providencia heimbachae ATCC 35613

Class: Amino-acid biosynthesis. Proteins placed by automatic annotation (unreviewed entries).

Sub-pathway: 2-oxobutanoate from L-threonine
Step 1 of 1: threonine ammonia-lyase (EC 4.3.1.19). Genes: ilvA (M998_1918, A0A1B7JVI2)
  L-threonine = 2-oxobutanoate + NH4(+) [RHEA:22108]

Sub-pathway: L-isoleucine from 2-oxobutanoate
Step 1 of 4: acetolactate synthase (EC 2.2.1.6). Genes: M998_3318 (A0A1B7JKC0), M998_3319 (A0A1B7JL42), M998_2663 (A0A1B7JRF2), M998_2662 (A0A1B7JRH7), M998_1922 (A0A1B7JVI3)
  2 pyruvate + H(+) = (2S)-2-acetolactate + CO2 [RHEA:25249]
Step 2 of 4: ketol-acid reductoisomerase (NADP(+)) (EC 1.1.1.86); ketol-acid reductoisomerase [NAD(P)(+)] (EC 1.1.1.383). Genes: ilvC (M998_1916, A0A1B7JVG4)
  (2R)-2,3-dihydroxy-3-methylbutanoate + NADP(+) = (2S)-2-acetolactate + NADPH + H(+) [RHEA:22068]
  (2R,3R)-2,3-dihydroxy-3-methylpentanoate + NADP(+) = (S)-2-ethyl-2-hydroxy-3-oxobutanoate + NADPH + H(+) [RHEA:13493]
Step 3 of 4: dihydroxy-acid dehydratase (EC 4.2.1.9). Genes: ilvD (M998_1919, A0A1B7JVI6)
  (2R)-2,3-dihydroxy-3-methylbutanoate = 3-methyl-2-oxobutanoate + H2O [RHEA:24809]
  (2R,3R)-2,3-dihydroxy-3-methylpentanoate = (S)-3-methyl-2-oxopentanoate + H2O [RHEA:27694]
Step 4 of 4: branched-chain-amino-acid transaminase (EC 2.6.1.42). Genes: ilvE (M998_1920, A0A1B7JVK2)
  L-isoleucine + 2-oxoglutarate = (S)-3-methyl-2-oxopentanoate + L-glutamate [RHEA:24801]
  L-valine + 2-oxoglutarate = 3-methyl-2-oxobutanoate + L-glutamate [RHEA:24813]
  L-leucine + 2-oxoglutarate = 4-methyl-2-oxopentanoate + L-glutamate [RHEA:18321]
